One subsystem of KBase model GCF_000025665.1, a genome-scale metabolic model of Aciduliprofundum boonei T469: 11 reactions and 8 genes.
The model file names no subsystems; reactions are grouped by the subsystem or pathway that their identifiers have in BiGG, VMH, KEGG or MetaCyc, so a group may be only a fragment of its pathway.

reaction | equation | compartment | EC | gene rule | PMID
O3-acetyl-L-serine:hydrogen-sulfide 2-amino-2-carboxyethyltransferase | H2S + O-Acetyl-L-serine -> Acetate + L-Cysteine | cytosol | 2.5.1.47, 2.5.1.65 | ABOO_RS06365 | -
S-Adenosyl-L-homocysteine hydrolase | H2O + S-Adenosyl-homocysteine <-> Homocysteine + Adenosine | cytosol | 3.3.1.1 | ABOO_RS07830 | -
5-Methyltetrahydrofolate:L-homocysteine S-methyltransferase | Homocysteine + 5-Methyltetrahydrofolate -> L-Methionine + Tetrahydrofolate | cytosol | 2.1.1.13 | - | -
ATP:L-methionine S-adenosyltransferase | H2O + ATP + L-Methionine -> Phosphate + PPi + S-Adenosyl-L-methionine + H+ | cytosol | 2.5.1.6 | ABOO_RS06530 | -
S-adenosyl-L-methionine carboxy-lyase [(5-deoxy-5-adenosyl)(3-aminopropyl)methylsulfonium-forming] | S-Adenosyl-L-methionine + H+ -> CO2 + S-Adenosylmethioninamine | cytosol | 4.1.1.50 | speD | -
S-Adenosylmethioninamine:putrescine 3-aminopropyltransferase | Putrescine + S-Adenosylmethioninamine -> H+ + 5-Methylthioadenosine + Spermidine | cytosol | 2.5.1.16 | speE | -
S-methyl-5'-thioadenosine:phosphate S-methyl-5-thio-alpha-D-ribosyl-transferase | Phosphate + 5-Methylthioadenosine <-> Adenine + methylthioribose-1-phosphate | cytosol | 2.4.2.28 | ABOO_RS03920 and ABOO_RS03525 | -
5-Methylthio-5-deoxy-D-ribose-1-phosphate ketol-isomerase | methylthioribose-1-phosphate <-> methylthioribulose-1-phosphate | cytosol | 5.3.1.23 | mtnA | -
S-Methyl-5-thio-D-ribulose-1-phosphate hydro-lyase | methylthioribulose-1-phosphate -> H2O + 2,3-diketo5-methylthio-1-phosphopentane | cytosol | 4.2.1.109 | - | -
L-Cysteine hydrogen-sulfide-lyase (deaminating; pyruvate-forming) | NH3 + Pyruvate + H+ + H2S -> H2O + L-Cysteine | cytosol | 4.1.99.1, 4.4.1.1, 4.4.1.28 | - | -
2-keto-4-methylthiobutyrate transamination | L-Glutamate + 4-methylthio 2-oxobutyrate -> 2-Oxoglutarate + L-Methionine | cytosol | 2.6.1.5, 2.6.1.57 | - | -

Genes: ABOO_RS06365, mtnA, ABOO_RS03920, ABOO_RS03525, ABOO_RS06530, speE, ABOO_RS07830, speD

Subsystem: Cysteine and methionine metabolism